A KEGG organism pathway
Organism: Vibrio chaetopteri (Prokaryotes > Bacteria > other Gammaproteobacteria > Vibrio)
Derived from the reference map by orthology, which does not show that the pathway is active here.

Reaction sequence 1:
1) L-Leucine <=> 4-Methyl-2-oxopentanoate. L-Leucine + 2-Oxoglutarate <=> 4-Methyl-2-oxopentanoate + L-Glutamate (R01090, EC 2.6.1.42). Catalysed by branched-chain amino acid aminotransferase: PG915_00875.
2) 4-Methyl-2-oxopentanoate + Enzyme N6-(lipoyl)lysine => [Dihydrolipoyllysine-residue (2-methylpropanoyl)transferase] S-(3-methylbutanoyl)dihydrolipoyllysine. 4-Methyl-2-oxopentanoate + Thiamin diphosphate <=> 3-Methyl-1-hydroxybutyl-ThPP + CO2 (R07601, EC 1.2.4.4). Catalysed by 2-oxoisovalerate dehydrogenase E1 component subunit alpha: pdhA (PG915_22555); 2-oxoisovalerate dehydrogenase E1 component subunit beta: PG915_22550. Then: 3-Methyl-1-hydroxybutyl-ThPP + Enzyme N6-(lipoyl)lysine <=> [Dihydrolipoyllysine-residue (2-methylpropanoyl)transferase] S-(3-methylbutanoyl)dihydrolipoyllysine + Thiamin diphosphate (R07602, EC 1.2.4.4). Catalysed by 2-oxoisovalerate dehydrogenase E1 component subunit alpha: pdhA; 2-oxoisovalerate dehydrogenase E1 component subunit beta: PG915_22550.
3) [Dihydrolipoyllysine-residue (2-methylpropanoyl)transferase] S-(3-methylbutanoyl)dihydrolipoyllysine => 3-Methylbutanoyl-CoA + Enzyme N6-(dihydrolipoyl)lysine. 3-Methylbutanoyl-CoA + Enzyme N6-(dihydrolipoyl)lysine <=> CoA + [Dihydrolipoyllysine-residue (2-methylpropanoyl)transferase] S-(3-methylbutanoyl)dihydrolipoyllysine (R04097, EC 2.3.1.168). Catalysed by 2-oxoisovalerate dehydrogenase E2 component (dihydrolipoyl transacylase): PG915_22545.
4) Enzyme N6-(dihydrolipoyl)lysine => Enzyme N6-(lipoyl)lysine. Enzyme N6-(dihydrolipoyl)lysine + NAD+ <=> Enzyme N6-(lipoyl)lysine + NADH + H+ (R07618, EC 1.8.1.4). Catalysed by dihydrolipoyl dehydrogenase: lpdA (PG915_02845), lpdA (PG915_19310).
5) From the product of step 3: 3-Methylbutanoyl-CoA => 3-Methylcrotonyl-CoA. 3-Methylbutanoyl-CoA + FAD <=> 3-Methylcrotonyl-CoA + FADH2 (R04095, EC 1.3.8.4). Catalysed by isovaleryl-CoA dehydrogenase: PG915_22380.
6) 3-Methylcrotonyl-CoA => 3-Methylglutaconyl-CoA. ATP + 3-Methylcrotonyl-CoA + HCO3- <=> ADP + Orthophosphate + 3-Methylglutaconyl-CoA (R04138, EC 6.4.1.4). Catalysed by 3-methylcrotonyl-CoA carboxylase beta subunit: PG915_22375.
7) 3-Methylglutaconyl-CoA <=> (S)-3-Hydroxy-3-methylglutaryl-CoA. (S)-3-Hydroxy-3-methylglutaryl-CoA <=> 3-Methylglutaconyl-CoA + H2O (R02085, EC 4.2.1.18). Catalysed by methylglutaconyl-CoA hydratase: PG915_22370.
8) (S)-3-Hydroxy-3-methylglutaryl-CoA => Acetoacetate. (S)-3-Hydroxy-3-methylglutaryl-CoA <=> Acetyl-CoA + Acetoacetate (R01360, EC 4.1.3.4). Catalysed by hydroxymethylglutaryl-CoA lyase: PG915_22365.

Further reactions:
* 3-Methyl-2-oxobutanoic acid + Thiamin diphosphate => 2-Methyl-1-hydroxypropyl-ThPP. 3-Methyl-2-oxobutanoic acid + Thiamin diphosphate <=> 2-Methyl-1-hydroxypropyl-ThPP + CO2 (R07599, EC 1.2.4.4). Catalysed by 2-oxoisovalerate dehydrogenase E1 component subunit alpha: pdhA; 2-oxoisovalerate dehydrogenase E1 component subunit beta: PG915_22550.
* 2-Methyl-1-hydroxypropyl-ThPP + Enzyme N6-(lipoyl)lysine <=> [Dihydrolipoyllysine-residue (2-methylpropanoyl)transferase] S-(2-methylpropanoyl)dihydrolipoyllysine + Thiamin diphosphate (R07600, EC 1.2.4.4). Catalysed by 2-oxoisovalerate dehydrogenase E1 component subunit alpha: pdhA; 2-oxoisovalerate dehydrogenase E1 component subunit beta: PG915_22550.
* (S)-3-Methyl-2-oxopentanoic acid + Thiamin diphosphate => 2-Methyl-1-hydroxybutyl-ThPP. (S)-3-Methyl-2-oxopentanoic acid + Thiamin diphosphate <=> 2-Methyl-1-hydroxybutyl-ThPP + CO2 (R07603, EC 1.2.4.4). Catalysed by 2-oxoisovalerate dehydrogenase E1 component subunit alpha: pdhA; 2-oxoisovalerate dehydrogenase E1 component subunit beta: PG915_22550.
* Enzyme N6-(lipoyl)lysine + 2-Methyl-1-hydroxybutyl-ThPP => [Dihydrolipoyllysine-residue (2-methylpropanoyl)transferase] S-(2-methylbutanoyl)dihydrolipoyllysine + Thiamin diphosphate. 2-Methyl-1-hydroxybutyl-ThPP + Enzyme N6-(lipoyl)lysine <=> [Dihydrolipoyllysine-residue (2-methylpropanoyl)transferase] S-(2-methylbutanoyl)dihydrolipoyllysine + Thiamin diphosphate (R07604, EC 1.2.4.4). Catalysed by 2-oxoisovalerate dehydrogenase E1 component subunit alpha: pdhA; 2-oxoisovalerate dehydrogenase E1 component subunit beta: PG915_22550.
* [Dihydrolipoyllysine-residue (2-methylpropanoyl)transferase] S-(2-methylbutanoyl)dihydrolipoyllysine => (S)-2-Methylbutanoyl-CoA + Enzyme N6-(dihydrolipoyl)lysine. (S)-2-Methylbutanoyl-CoA + Enzyme N6-(dihydrolipoyl)lysine <=> CoA + [Dihydrolipoyllysine-residue (2-methylpropanoyl)transferase] S-(2-methylbutanoyl)dihydrolipoyllysine (R03174, EC 2.3.1.168). Catalysed by 2-oxoisovalerate dehydrogenase E2 component (dihydrolipoyl transacylase): PG915_22545.
* 2-Methylbut-2-enoyl-CoA => (2S,3S)-3-Hydroxy-2-methylbutanoyl-CoA. (2S,3S)-3-Hydroxy-2-methylbutanoyl-CoA <=> 2-Methylbut-2-enoyl-CoA + H2O (R04204, EC 4.2.1.17). Catalysed by 3-hydroxyacyl-CoA dehydrogenase / enoyl-CoA hydratase / 3-hydroxybutyryl-CoA epimerase: fadJ (PG915_11835); 3-hydroxyacyl-CoA dehydrogenase / enoyl-CoA hydratase / 3-hydroxybutyryl-CoA epimerase / enoyl-CoA isomerase: fadB (PG915_00640).
* (2S,3S)-3-Hydroxy-2-methylbutanoyl-CoA <=> 2-Methylacetoacetyl-CoA. (2S,3S)-3-Hydroxy-2-methylbutanoyl-CoA + NAD+ <=> 2-Methylacetoacetyl-CoA + NADH + H+ (R04203, EC 1.1.1.35). Catalysed by 3-hydroxyacyl-CoA dehydrogenase / enoyl-CoA hydratase / 3-hydroxybutyryl-CoA epimerase: fadJ; 3-hydroxyacyl-CoA dehydrogenase / enoyl-CoA hydratase / 3-hydroxybutyryl-CoA epimerase / enoyl-CoA isomerase: fadB.
* 2-Methylacetoacetyl-CoA => Propanoyl-CoA + Acetyl-CoA. Propanoyl-CoA + Acetyl-CoA <=> CoA + 2-Methylacetoacetyl-CoA (R00927, EC 2.3.1.16). Catalysed by acetyl-CoA acyltransferase: fadA (PG915_00645), fadI (PG915_11840).
* Acetyl-CoA <=> Acetoacetyl-CoA. 2 Acetyl-CoA <=> CoA + Acetoacetyl-CoA (R00238, EC 2.3.1.16, 2.3.1.9). Catalysed by acetyl-CoA C-acetyltransferase: PG915_09335, PG915_22390; acetyl-CoA acyltransferase: fadA, fadI.
* [Dihydrolipoyllysine-residue (2-methylpropanoyl)transferase] S-(2-methylpropanoyl)dihydrolipoyllysine => 2-Methylpropanoyl-CoA + Enzyme N6-(dihydrolipoyl)lysine. 2-Methylpropanoyl-CoA + Enzyme N6-(dihydrolipoyl)lysine <=> CoA + [Dihydrolipoyllysine-residue (2-methylpropanoyl)transferase] S-(2-methylpropanoyl)dihydrolipoyllysine (R02662, EC 2.3.1.168). Catalysed by 2-oxoisovalerate dehydrogenase E2 component (dihydrolipoyl transacylase): PG915_22545.
* 2-Methylprop-2-enoyl-CoA => (S)-3-Hydroxyisobutyryl-CoA. 2-Methylprop-2-enoyl-CoA + H2O <=> (S)-3-Hydroxyisobutyryl-CoA (R04224, EC 4.2.1.17). Catalysed by 3-hydroxyacyl-CoA dehydrogenase / enoyl-CoA hydratase / 3-hydroxybutyryl-CoA epimerase: fadJ; 3-hydroxyacyl-CoA dehydrogenase / enoyl-CoA hydratase / 3-hydroxybutyryl-CoA epimerase / enoyl-CoA isomerase: fadB.
* (S)-3-Hydroxyisobutyrate <=> (S)-Methylmalonate semialdehyde. (S)-3-Hydroxyisobutyrate + NAD+ <=> (S)-Methylmalonate semialdehyde + NADH + H+ (R05066, EC 1.1.1.31). Catalysed by 3-hydroxyisobutyrate dehydrogenase: mmsB (PG915_22415).
* 3-Methylcrotonyl-CoA <=> 3-Hydroxyisovaleryl-CoA. 3-Hydroxyisovaleryl-CoA <=> 3-Methylcrotonyl-CoA + H2O (R04137, EC 4.2.1.17). Catalysed by 3-hydroxyacyl-CoA dehydrogenase / enoyl-CoA hydratase / 3-hydroxybutyryl-CoA epimerase: fadJ; 3-hydroxyacyl-CoA dehydrogenase / enoyl-CoA hydratase / 3-hydroxybutyryl-CoA epimerase / enoyl-CoA isomerase: fadB.
* Acetoacetate => Acetoacetyl-CoA. ATP + Acetoacetate + CoA <=> AMP + Diphosphate + Acetoacetyl-CoA (R01357, EC 6.2.1.16). Catalysed by acetoacetyl-CoA synthetase: PG915_17260.
* L-Valine <=> 3-Methyl-2-oxobutanoic acid. L-Valine + 2-Oxoglutarate <=> 3-Methyl-2-oxobutanoic acid + L-Glutamate (R01214, EC 2.6.1.42). Catalysed by branched-chain amino acid aminotransferase: PG915_00875.
* 2-Methyl-3-oxopropanoate => Propanoyl-CoA. 2-Methyl-3-oxopropanoate + CoA + NAD+ <=> Propanoyl-CoA + CO2 + NADH + H+ (R00922, EC 1.2.1.27). Catalysed by malonate-semialdehyde dehydrogenase (acetylating) / methylmalonate-semialdehyde dehydrogenase: PG915_16180, PG915_22395.
* L-Isoleucine <=> (S)-3-Methyl-2-oxopentanoic acid. L-Isoleucine + 2-Oxoglutarate <=> (S)-3-Methyl-2-oxopentanoic acid + L-Glutamate (R02199, EC 2.6.1.42). Catalysed by branched-chain amino acid aminotransferase: PG915_00875.
* L-3-Aminoisobutanoate <=> (S)-Methylmalonate semialdehyde. L-Alanine + (S)-Methylmalonate semialdehyde <=> Pyruvate + L-3-Aminoisobutanoate (R04187, EC 2.6.1.18). Catalysed by beta-alanine--pyruvate transaminase: PG915_16185.
* L-3-Aminoisobutanoate <=> (S)-Methylmalonate semialdehyde. L-3-Aminoisobutanoate + 2-Oxoglutarate <=> (S)-Methylmalonate semialdehyde + L-Glutamate (R04188, EC 2.6.1.22). Catalysed by 4-aminobutyrate aminotransferase / (S)-3-amino-2-methylpropionate transaminase / 5-aminovalerate transaminase: gabT (PG915_17990).

Name of this pathway: Valine, leucine and isoleucine degradation - Vibrio chaetopteri
KEGG pathway vck00280
Class: Metabolism > Amino acid metabolism
